L-homocysteine biosynthesis in Bombycilla garrulus

Class: Amino-acid biosynthesis. Proteins placed by automatic annotation (unreviewed entries).

Sub-pathway: L-homocysteine from S-adenosyl-L-homocysteine
Step 1 of 1: adenosylhomocysteinase (EC 3.13.2.1). Genes: Ahcyb (BOMGAR_R10071, A0A7L1LX74)
  S-adenosyl-L-homocysteine + H2O = L-homocysteine + adenosine [RHEA:21708]
